Degradation of flavonoids - Atlantibacter subterraneus
KEGG pathway asub00946
Organism: Atlantibacter subterraneus (Prokaryotes > Bacteria > Enterobacteria > Atlantibacter)
Genes are placed on KEGG's reference pathway by orthology. The organism may not use every step.
Class: Metabolism > Biosynthesis of other secondary metabolites

[Reactions]
- Daidzin => Daidzein. Daidzin + H2O <=> Daidzein + beta-D-Glucose (R13051, EC 3.2.1.21). Catalysed by beta-glucosidase: bglX (NLZ15_14465); beta-glucosidase: NLZ15_01170.
- Genistin => Genistein. Genistin + H2O <=> Genistein + beta-D-Glucose (R13052, EC 3.2.1.21). Catalysed by beta-glucosidase: bglX; beta-glucosidase: NLZ15_01170.
- Isoquercitrin => Quercetin. Isoquercitrin + H2O <=> Quercetin + beta-D-Glucose (R13065, EC 3.2.1.21). Catalysed by beta-glucosidase: bglX; beta-glucosidase: NLZ15_01170.
- Naringenin 7-O-beta-D-glucoside => Naringenin. Naringenin 7-O-beta-D-glucoside + H2O <=> Naringenin + beta-D-Glucose (R13081, EC 3.2.1.21). Catalysed by beta-glucosidase: bglX; beta-glucosidase: NLZ15_01170.
